Riboflavin/FAD biosynthesis in Aliiglaciecola LCG003

Genome GCF_030316135.1 (Gammaproteobacteria); 8 of 12 orthologous groups present.

- ribA, GTP cyclohydrolase II (COG0807; EC 3.5.4.25): QR722_RS00920 (WP_286284887.1, 207 aa), QR722_RS13875 (WP_286283493.1, 365 aa)
- RibD1, Diaminohydroxyphosphoribosylaminopyrimidine deaminase (COG0117; EC 3.5.4.26): QR722_RS13885 (WP_286283496.1, 377 aa)
- RibD2, 5-amino-6-(5-phosphoribosylamino)uracil reductase (COG1985; EC 1.1.1.193): QR722_RS13885 (WP_286283496.1, 377 aa)
- RibB, 3,4-dihydroxy-2-butanone 4-phosphate synthase (COG0108; EC 4.1.99.12): QR722_RS13875 (WP_286283493.1, 365 aa)
- RibE, 6,7-dimethyl-8-ribityllumazine synthase (COG0054; EC 2.5.1.78): QR722_RS13870 (WP_286283492.1, 157 aa)
- RibC, Riboflavin synthase (COG0307; EC 2.5.1.9): QR722_RS13880 (WP_286283495.1, 220 aa)
- RibF1, FAD synthase (COG0196; EC 2.7.7.2): QR722_RS14225 (WP_286283570.1, 308 aa)
- RibL, FAD synthase (COG0615; EC 2.7.7.2): QR722_RS05950 (WP_286286175.1, 152 aa)
Not found in this genome: gch3 (COG2429), ArfB (COG1402), RibCA (COG1731), RifK (COG1339)
